DTTP biosynthesis in Neolewinella aurantiaca

Class: Pyrimidine metabolism. Proteins placed by automatic annotation (unreviewed entries).

Member: thymidylate synthase (EC 2.1.1.45). Genes: thyA (FUA23_20235, A0A5C7FEG2)
  dUMP + (6R)-5,10-methylene-5,6,7,8-tetrahydrofolate = 7,8-dihydrofolate + dTMP [RHEA:12104]
